L-isoleucine biosynthesis in Christensenella minuta

Class: Amino-acid biosynthesis. Proteins placed by automatic annotation (unreviewed entries).

Sub-pathway: 2-oxobutanoate from pyruvate
Step 1 of 3: (R)-citramalate synthase (EC 2.3.3.21). Genes: HMPREF3293_03024 (A0A136Q0Z9)
  pyruvate + acetyl-CoA + H2O = (3R)-citramalate + CoA + H(+) [RHEA:19045]

Sub-pathway: L-isoleucine from 2-oxobutanoate
Step 1 of 4: acetolactate synthase (EC 2.2.1.6). Genes: HMPREF3293_03030 (A0A136Q138), HMPREF3293_03029 (A0A136Q1C4)
  2 pyruvate + H(+) = (2S)-2-acetolactate + CO2 [RHEA:25249]
Step 2 of 4: ketol-acid reductoisomerase (NADP(+)) (EC 1.1.1.86); ketol-acid reductoisomerase [NAD(P)(+)] (EC 1.1.1.383). Genes: ilvC (HMPREF3293_03028, A0A136Q103)
  (2R)-2,3-dihydroxy-3-methylbutanoate + NADP(+) = (2S)-2-acetolactate + NADPH + H(+) [RHEA:22068]
  (2R,3R)-2,3-dihydroxy-3-methylpentanoate + NADP(+) = (S)-2-ethyl-2-hydroxy-3-oxobutanoate + NADPH + H(+) [RHEA:13493]
Step 3 of 4: dihydroxy-acid dehydratase (EC 4.2.1.9). Genes: ilvD (HMPREF3293_03027, A0A136Q102)
  (2R,3R)-2,3-dihydroxy-3-methylpentanoate = (S)-3-methyl-2-oxopentanoate + H2O [RHEA:27694]
  (2R)-2,3-dihydroxy-3-methylbutanoate = 3-methyl-2-oxobutanoate + H2O [RHEA:24809]
Step 4 of 4: branched-chain-amino-acid transaminase (EC 2.6.1.42). Genes: HMPREF3293_02625 (A0A136Q209)
  L-valine + 2-oxoglutarate = 3-methyl-2-oxobutanoate + L-glutamate [RHEA:24813]
  L-leucine + 2-oxoglutarate = 4-methyl-2-oxopentanoate + L-glutamate [RHEA:18321]
  L-isoleucine + 2-oxoglutarate = (S)-3-methyl-2-oxopentanoate + L-glutamate [RHEA:24801]
